Organism: Liberibacter crescens BT-1. Proteins placed by automatic annotation (unreviewed entries).

Sub-pathway: N(2)-acetyl-L-ornithine from L-glutamate
Step 1 of 4: amino-acid N-acetyltransferase (EC 2.3.1.1); glutamate N-acetyltransferase (EC 2.3.1.35). Genes: argJ (B488_03310, L0ES46)
  L-glutamate + acetyl-CoA = N-acetyl-L-glutamate + CoA + H(+) [RHEA:24292]
  N(2)-acetyl-L-ornithine + L-glutamate = N-acetyl-L-glutamate + L-ornithine [RHEA:15349]
Step 2 of 4: acetylglutamate kinase (EC 2.7.2.8). Genes: argB (B488_13230, L0EWS4)
  N-acetyl-L-glutamate + ATP = N-acetyl-L-glutamyl 5-phosphate + ADP [RHEA:14629]
Step 4 of 4: acetylornithine transaminase (EC 2.6.1.11). Genes: argD (B488_01500, L0EU15)
  N(2)-acetyl-L-ornithine + 2-oxoglutarate = N-acetyl-L-glutamate 5-semialdehyde + L-glutamate [RHEA:18049]

Sub-pathway: carbamoyl phosphate from bicarbonate
Step 1 of 1: carbamoyl-phosphate synthase (glutamine-hydrolyzing) (EC 6.3.5.5). Genes: carA (B488_01670, L0ETK4)
  hydrogencarbonate + L-glutamine + 2 ATP + H2O = carbamoyl phosphate + L-glutamate + 2 ADP + phosphate + 2 H(+) [RHEA:18633]
  L-glutamine + H2O = L-glutamate + NH4(+) [RHEA:15889]
Step 1 of 1: carbamoyl-phosphate synthase (glutamine-hydrolyzing) (EC 6.3.5.5); carbamoyl-phosphate synthase (ammonia) (EC 6.3.4.16). Genes: carB (B488_01310, L0ERL0)
  hydrogencarbonate + L-glutamine + 2 ATP + H2O = carbamoyl phosphate + L-glutamate + 2 ADP + phosphate + 2 H(+) [RHEA:18633]
  hydrogencarbonate + NH4(+) + 2 ATP = carbamoyl phosphate + 2 ADP + phosphate + 2 H(+) [RHEA:18029]

Sub-pathway: L-arginine from L-ornithine and carbamoyl phosphate
Step 2 of 3: argininosuccinate synthase (EC 6.3.4.5). Genes: argG (B488_10220, L0EU13)
  L-citrulline + L-aspartate + ATP = 2-(N(omega)-L-arginino)succinate + AMP + diphosphate + H(+) [RHEA:10932]
Step 3 of 3: argininosuccinate lyase (EC 4.3.2.1). Genes: argH (B488_02110, L0ERT1)
  2-(N(omega)-L-arginino)succinate = fumarate + L-arginine [RHEA:24020]

Pathway: L-arginine biosynthesis (amino-acid biosynthesis) in Liberibacter crescens BT-1.
